Phospholipid metabolism in Puia dinghuensis

Class: Lipid metabolism. Proteins placed by automatic annotation (unreviewed entries).

Member: acyl phosphate:glycerol-3-phosphate acyltransferase (EC 2.3.1.275). Genes: plsY (GCM10011511_01670, A0A8J2U6M4)
  an acyl phosphate + sn-glycerol 3-phosphate = a 1-acyl-sn-glycero-3-phosphate + phosphate [RHEA:34075]
Member: phosphate acyltransferase (EC 2.3.1.274). Genes: plsX (GCM10011511_02130, A0A8J2XQG1)
  a fatty acyl-[ACP] + phosphate = an acyl phosphate + holo-[ACP] [RHEA:42292]
